Glycine biosynthesis in Neisseria chenwenguii

Class: Amino-acid biosynthesis. Proteins placed by automatic annotation (unreviewed entries).

Sub-pathway: glycine from L-serine
Step 1 of 1: glycine hydroxymethyltransferase (EC 2.1.2.1). Genes: glyA (BG910_11500, A0A220S4K4)
  (6R)-5,10-methylene-5,6,7,8-tetrahydrofolate + glycine + H2O = (6S)-5,6,7,8-tetrahydrofolate + L-serine [RHEA:15481]
